Organism: Triticum turgidum
Source: MapMan bin assignment (PLAZA 5.0)

Small GTPase (8):
TRITD7Av1G186030, TRITD3Bv1G085610, TRITD3Av1G103690, TRITD3Bv1G098660, TRITD7Bv1G134620, TRITD5Bv1G044810, TRITD3Av1G080240, TRITD5Av1G047820

Guanyl-nucleotide exchange factor (4):
TRITD4Bv1G077810 TRITD7Bv1G196190 TRITD4Av1G116500 TRITD7Av1G248000

Sar1-GTPase-regulating (4):
TRITD4Av1G259580, TRITD6Av1G003270, TRITD6Bv1G004600, TRITD7Av1G003000

MapMan bin: Vesicle trafficking > ER export trafficking > Coat protein II (COPII) coatomer machinery > coat protein recruiting
Identifier: 22.1.1.2
Parent bin: Vesicle trafficking > ER export trafficking > Coat protein II (COPII) coatomer machinery
Child terms with annotated genes: Vesicle trafficking > ER export trafficking > Coat protein II (COPII) coatomer machinery > coat protein recruiting > small GTPase (Sar1) (8); Vesicle trafficking > ER export trafficking > Coat protein II (COPII) coatomer machinery > coat protein recruiting > guanyl-nucleotide exchange factor (Sec12) (4); Vesicle trafficking > ER export trafficking > Coat protein II (COPII) coatomer machinery > coat protein recruiting > Sar1-GTPase-regulating protein (Sec16) (4)
